# beta-Lactam resistance - Citrobacter telavivensis
KEGG pathway ctel01501
Organism: Citrobacter telavivensis (Prokaryotes > Bacteria > Enterobacteria > Citrobacter)
Derived from the reference map by orthology, which does not show that the pathway is active here.
Class: Human Diseases > Drug resistance: antimicrobial

The beta-lactam antibiotics are the most widely used group of antibiotics, which exert their effect by interfering with the structural crosslinking of peptidoglycans in bacterial cell walls. Over the past decades, a rapid increase in the number of beta-lactam-resistant clinical isolates is observed. Bacterial resistance to beta-lactam antibiotics can be achieved by any of the following strategies: producing inactivating enzymes called beta-lactamases, altering the beta-lactam targets of penicillin-binding proteins (PBPs), reducing transport of beta-lactams into the periplasmic space via changes in porins, and using the mechanisms for exclusion of beta-lactams by way of efflux pumps. Resistance may result from intrinsic properties of organisms, through gene mutations, and through plasmid- and transposon-specified genes.

## Interactions and regulation (reference wiring, genes placed by orthology)
* Key: -> activation, -| inhibition, => induced expression, =| repressed expression, --- binding, -+- dissociation, ..> indirect effect, -/- lost interaction, ... state change.
* ompF -> beta-Lactam antibiotics
* beta-Lactam antibiotics -| mrcA; GBC03_22750 [mrdA]; ftsI; the complex of GBC03_21490 [acrB]/GBC03_23585 [acrB] + acrA + tolC group (tolC, mdtQ, GBC03_07070 [oprM], GBC03_14795 [oprM], GBC03_16875 [oprM])
* beta-Lactam antibiotics -> ampG; oppA group (oppA, oppB, oppC, oppD, oppF, GBC03_16670 [oppA]) (indirect effect)
* oppA group -> nagZ (indirect effect)
* ampG -> nagZ (indirect effect)
* ompC -> beta-Lactam antibiotics
* blaSED -| beta-Lactam antibiotics

## Genes
* nagZ (GBC03_19675): beta-N-acetylhexosaminidase [K01207; EC 3.2.1.52]
* acrA (GBC03_23580): multidrug efflux RND transporter periplasmic adaptor subunit AcrA [K03585]
* ftsI (GBC03_15650): peptidoglycan glycosyltransferase FtsI [K03587; EC 3.4.16.4]
* ftsI (GBC03_25415): peptidoglycan glycosyltransferase FtsI [K03587; EC 3.4.16.4]
* mrcA (GBC03_02610): peptidoglycan glycosyltransferase/peptidoglycan DD-transpeptidase MrcA [K05366; EC 2.4.99.28, 3.4.16.4]
* GBC03_22750: peptidoglycan DD-transpeptidase MrdA [K05515; EC 3.4.16.4]
* ampG (GBC03_23760): muropeptide MFS transporter AmpG [K08218]
* ompC (GBC03_13240): porin OmpC [K09475]
* ompF (GBC03_20860): porin OmpF [K09476]
* oppF (GBC03_16320): murein tripeptide\/oligopeptide ABC transporter ATP binding protein OppF [K10823]
* tolC (GBC03_27080): outer membrane channel protein TolC [K12340]
* oppA (GBC03_16300): oligopeptide ABC transporter substrate-binding protein OppA [K15580]
* GBC03_16670: oligopeptide ABC transporter substrate-binding protein OppA [K15580]
* oppB (GBC03_16305): oligopeptide ABC transporter permease OppB [K15581]
* oppC (GBC03_16310): oligopeptide ABC transporter permease OppC [K15582]
* oppD (GBC03_16315): murein tripeptide\/oligopeptide ABC transporter ATP binding protein OppD [K15583]
* blaSED (GBC03_15855): beta-lactamase class A [K17836; EC 3.5.2.6]
* GBC03_21490: multidrug efflux RND transporter permease subunit [K18138]
* GBC03_23585: efflux RND transporter permease subunit [K18138]
* GBC03_07070: efflux transporter outer membrane subunit [K18139]
* mdtQ (GBC03_13675): multidrug resistance outer membrane protein MdtQ [K18139]
* GBC03_14795: efflux transporter outer membrane subunit [K18139]
* GBC03_16875: efflux transporter outer membrane subunit [K18139]
* GBC03_24630: RNA ligase RtcB family protein [K18148]
